L-cysteine biosynthesis in Hirondellea gigas

Class: Amino-acid biosynthesis. Proteins placed by automatic annotation (unreviewed entries).

Sub-pathway: L-cysteine from L-homocysteine and L-serine
Step 1 of 2: cystathionine beta-synthase (EC 4.2.1.22). Genes: A0A2P2ICP8, A0A6A7G7L2
  L-homocysteine + L-serine = L,L-cystathionine + H2O [RHEA:10112]

Not placed at a step:
Other members. Genes: A0A2P2HZG0, A0A2P2I236, A0A6A7FS21, A0A6A7FUH3, A0A6A7FYS7, A0A6A7GCY8
